alpha-Linolenic acid metabolism - Acinetobacter tibetensis
KEGG pathway atz00592
Organism: Acinetobacter tibetensis (Prokaryotes > Bacteria > other Gammaproteobacteria > Acinetobacter)
Derived from the reference map by orthology, which does not show that the pathway is active here.
Class: Metabolism > Lipid metabolism

Reactions:
3-Oxo-OPC8-CoA => OPC6-CoA. OPC6-CoA + Acetyl-CoA <=> CoA + 3-Oxo-OPC8-CoA (R07891, EC 2.3.1.16). Catalysed by acetyl-CoA acyltransferase: fadA (M5E07_14730).
3-Oxo-OPC6-CoA => OPC4-CoA. OPC4-CoA + Acetyl-CoA <=> CoA + 3-Oxo-OPC6-CoA (R07895, EC 2.3.1.16). Catalysed by acetyl-CoA acyltransferase: fadA.
3-Oxo-OPC4-CoA => (+)-7-Isojasmonic acid CoA. (+)-7-Isojasmonic acid CoA + Acetyl-CoA <=> CoA + 3-Oxo-OPC4-CoA (R07899, EC 2.3.1.16). Catalysed by acetyl-CoA acyltransferase: fadA.
Phosphatidylcholine => (9Z,12Z,15Z)-Octadecatrienoic acid. Phosphatidylcholine + H2O <=> 1-Acyl-sn-glycero-3-phosphocholine + (9Z,12Z,15Z)-Octadecatrienoic acid (R07859, EC 3.1.1.4). Catalysed by phospholipase A1/A2: M5E07_08735.
Phosphatidylcholine => (9Z,12Z,15Z)-Octadecatrienoic acid. Phosphatidylcholine + H2O <=> 2-Acyl-sn-glycero-3-phosphocholine + (9Z,12Z,15Z)-Octadecatrienoic acid (R07860, EC 3.1.1.32). Catalysed by phospholipase A1/A2: M5E07_08735.
